5-phospho-alpha-D-ribose 1-diphosphate biosynthesis in Kushneria phosphatilytica

Class: Metabolic intermediate biosynthesis. Proteins placed by automatic annotation (unreviewed entries).

Sub-pathway: 5-phospho-alpha-D-ribose 1-diphosphate from D-ribose 5-phosphate (route I)
Step 1 of 1: ribose-phosphate diphosphokinase (EC 2.7.6.1). Genes: prs (FY550_10310, A0A1S1NXX3)
  D-ribose 5-phosphate + ATP = 5-phospho-alpha-D-ribose 1-diphosphate + AMP + H(+) [RHEA:15609]

Sub-pathway: 5-phospho-alpha-D-ribose 1-diphosphate from D-ribose 5-phosphate (route II)
Step 3 of 3: ribose 1,5-bisphosphate phosphokinase (EC 2.7.4.23). Genes: phnN (FY550_15195, A0A1S1NWG7)
  alpha-D-ribose 1,5-bisphosphate + ATP = 5-phospho-alpha-D-ribose 1-diphosphate + ADP [RHEA:20109]
